Organism: Chara braunii
Source: MapMan bin assignment (PLAZA 5.0)

Genes assigned to this bin (1):
- EFTS

MapMan bin: Protein biosynthesis > organelle machinery > translation elongation > elongation factor (EF-Ts)
Identifier: 17.7.4.2
Parent bin: Protein biosynthesis > organelle machinery > translation elongation
